Glycine, serine, alanine, and threonine metabolism in Kaistia adipata DSM 17808
Subsystem of EMBL GEMs Kaistia adipata DSM 17808, a genome-scale metabolic model of Kaistia adipata DSM 17808. It holds 3 reactions and 3 genes.
The model file names no subsystems; reactions are grouped by the subsystem or pathway that their identifiers have in BiGG, VMH, KEGG or MetaCyc, so a group may be only a fragment of its pathway.

reaction | equation | compartment | EC | gene rule | PMID
HSDx | L-Homoserine + NAD+ <=> L-Aspartate 4-semialdehyde + H+ + NADH | cytosol | 1.1.1.3 | WP_029073632.1 | -
THRA2i: L-allo-Threonine Aldolase | L-Allo-threonine => Acetaldehyde + Glycine | cytosol | 4.1.2.5 | WP_029076758.1 or WP_035830216.1 | -
THRAi: Threonine aldolase | L-Threonine => Acetaldehyde + Glycine | cytosol | 4.1.2.5 | WP_029076758.1 or WP_035830216.1 | -

Genes: WP_029073632.1, WP_029076758.1, WP_035830216.1